Organism: Populus trichocarpa

Inferred computationally, by protein orthology, from the curated rice pathway; names of forms and residue numbers follow that pathway's proteins.

Steps (the source gives no order):

Step 1. D-ononitol+galactinol->D-galactosylononitol+myo-inositol
Reaction: D-ononitol + galactinol => D-galactosylononitol + myo-inositol
Compartment: cytosol
Where:
  galactinol = alpha-D-galactosyl-(1->3)-1D-myo-inositol

Step 2. D-pinitol+galactinol->galactopinitol A+myo-inositol
Reaction: D-pinitol + galactinol => galactopinitol A + myo-inositol
Compartment: cytosol
Catalysed by: galactosyltransferase family, hexosyltransferase activity (EC 2.4.1)
Where:
  galactosyltransferase family = any of Homologues of galactosyltransferase family protein (LOC_OS06G07905.1), Homologues of galactosyltransferase (LOC_OS02G35870.1), Homologues of galactosyltransferase family protein (LOC_OS08G03670.1)
  Homologues of galactosyltransferase family protein (LOC_OS06G07905.1) = any of LOC18100689, LOC7465400
  Homologues of galactosyltransferase (LOC_OS02G35870.1) = any of LOC7460926, LOC7463186
  Homologues of galactosyltransferase family protein (LOC_OS08G03670.1) = any of LOC7458500, LOC7455830

Members (6): LOC18100689, LOC7455830, LOC7458500, LOC7460926, LOC7463186, LOC7465400

Name of the pathway: Galactosylcyclitol biosynthesis
Plant Reactome R-PTI-1119341; GO: carbohydrate derivative biosynthetic process (GO:1901137)

Parent pathway: Secondary metabolism